Guanine degradation in Halomonas halmophila

Class: Purine metabolism. Proteins placed by automatic annotation (unreviewed entries).

Sub-pathway: xanthine from guanine
Step 1 of 1: guanine deaminase (EC 3.5.4.3). Genes: HHA01_17500 (A0A4Y4F0G5)
  guanine + H2O + H(+) = xanthine + NH4(+) [RHEA:14665]
